Organism: Akanthomyces lecanii RCEF 1005. Proteins placed by automatic annotation (unreviewed entries).

Sub-pathway: L-homocysteine from S-adenosyl-L-homocysteine
Step 1 of 1: adenosylhomocysteinase (EC 3.13.2.1). Genes: LEL_03094 (A0A162KTH1)
  S-adenosyl-L-homocysteine + H2O = L-homocysteine + adenosine [RHEA:21708]

Pathway: L-homocysteine biosynthesis (amino-acid biosynthesis) in Akanthomyces lecanii RCEF 1005.
